Thiamine diphosphate biosynthesis in Plenodomus lingam JN3

Class: Cofactor biosynthesis. Proteins placed by automatic annotation (unreviewed entries).

Sub-pathway: thiamine diphosphate from thiamine
Step 1 of 1: thiamine diphosphokinase (EC 2.7.6.2). Genes: LEMA_P085540.1 (E5A6S0)
  thiamine + ATP = thiamine diphosphate + AMP + H(+) [RHEA:11576]

Sub-pathway: thiamine phosphate from 4-amino-2-methyl-5-diphosphomethylpyrimidine and 4-methyl-5-(2-phosphoethyl)-thiazole
Step 1 of 1: thiamine phosphate synthase (EC 2.5.1.3); hydroxyethylthiazole kinase (EC 2.7.1.50). Genes: LEMA_P105400.1 (E5A1E5)
  2-(2-carboxy-4-methylthiazol-5-yl)ethyl phosphate + 4-amino-2-methyl-5-(diphosphooxymethyl)pyrimidine + 2 H(+) = thiamine phosphate + CO2 + diphosphate [RHEA:47848]
  2-[(2R,5Z)-2-carboxy-4-methylthiazol-5(2H)-ylidene]ethyl phosphate + 4-amino-2-methyl-5-(diphosphooxymethyl)pyrimidine + 2 H(+) = thiamine phosphate + CO2 + diphosphate [RHEA:47844]
  4-methyl-5-(2-phosphooxyethyl)-thiazole + 4-amino-2-methyl-5-(diphosphooxymethyl)pyrimidine + H(+) = thiamine phosphate + diphosphate [RHEA:22328]
  5-(2-hydroxyethyl)-4-methylthiazole + ATP = 4-methyl-5-(2-phosphooxyethyl)-thiazole + ADP + H(+) [RHEA:24212]
